Methylglyoxal degradation in Stenotrophomonas pictorum JCM 9942

Class: Secondary metabolite metabolism. Proteins placed by automatic annotation (unreviewed entries).

Sub-pathway: (R)-lactate from methylglyoxal
Step 2 of 2: hydroxyacylglutathione hydrolase (EC 3.1.2.6). Genes: gloB (ARC78_00615, A0A0R0AMI0)
  an S-(2-hydroxyacyl)glutathione + H2O = a 2-hydroxy carboxylate + glutathione + H(+) [RHEA:21864]

Not placed at a step:
Other members. Genes: ARC78_13050 (A0A0R0A506)
